Pathway: Ubiquitin mediated proteolysis - Cebidichthys violaceus (monkeyface prickleback)
KEGG pathway cve04120
Organism: Cebidichthys violaceus (monkeyface prickleback) (Eukaryotes > Animals > Fishes > other Teleostei)
Projected from a reference pathway through KEGG orthologs, so not all of it need apply to this organism.
Class: Genetic Information Processing > Folding, sorting and degradation

[Genes]
* cdc34b (137865881): (RefSeq) cell division cycle 34 homolog (S. cerevisiae) b [K02207; EC 2.3.2.23]
* cdc34a (137870221): (RefSeq) cell division cycle 34 homolog (S. cerevisiae) a [K02207; EC 2.3.2.23]
* ube2r2 (137879349): (RefSeq) ubiquitin-conjugating enzyme E2 R2 [K02207; EC 2.3.2.23]
* uba52 (137890682): ubiquitin-large subunit ribosomal protein L40e [K02927]
* rps27a (137888472): ubiquitin-small subunit ribosomal protein S27Ae [K02977]
* skp1 (137888366): S-phase kinase-associated protein 1 [K03094]
* traf6 (137882193): (RefSeq) TNF receptor-associated factor 6 isoform X1 [K03175; EC 2.3.2.27]
* uba1 (137889093): (RefSeq) ubiquitin-like modifier-activating enzyme 1 [K03178; EC 6.2.1.45]
* 137872016: cullin 1 [K03347]
* anapc1 (137890249): anaphase-promoting complex subunit 1 [K03348]
* anapc2 (137884140): anaphase-promoting complex subunit 2 [K03349]
* cdc27 (137884054): anaphase-promoting complex subunit 3 [K03350]
* anapc4 (137883799): anaphase-promoting complex subunit 4 [K03351]
* anapc5 (137867393): anaphase-promoting complex subunit 5 [K03352]
* cdc16 (137878082): anaphase-promoting complex subunit 6 [K03353]
* anapc7 (137877520): anaphase-promoting complex subunit 7 [K03354]
* cdc23 (137876684): anaphase-promoting complex subunit 8 [K03355]
* anapc10 (137874482): anaphase-promoting complex subunit 10 [K03357]
* anapc11 (137885257): anaphase-promoting complex subunit 11 [K03358]
* cdc26 (137869401): anaphase-promoting complex subunit 12 [K03359]
* fbxw11a (137875479): F-box and WD-40 domain protein 1/11 [K03362]
* cdc20 (137892813): cell division cycle 20, cofactor of APC complex [K03363]
* 137870263: fizzy-related protein homolog isoform X1 [K03364]
* rbx1 (137878316): (RefSeq) E3 ubiquitin-protein ligase RBX1 [K03868; EC 2.3.2.32]
* 137865976: cullin 3 [K03869]
* cul3b (137871484): cullin 3 [K03869]
* cul2 (137871728): cullin 2 [K03870]
* vhl (137874068): von Hippel-Lindau disease tumor supressor [K03871]
* eloca (137871833): elongin-C [K03872]
* elob (137885621): elongin-B [K03873]
* skp2 (137868598): F-box and leucine-rich repeat protein 1 (S-phase kinase-associated protein 2) [K03875]
* ube2l3a (137869177): (RefSeq) ubiquitin-conjugating enzyme E2 L3a [K04552; EC 2.3.2.23]
* ube2l3b (137880032): (RefSeq) ubiquitin-conjugating enzyme E2 L3b [K04552; EC 2.3.2.23]
* ube2j2 (137879572): (RefSeq) ubiquitin-conjugating enzyme E2 J2 [K04554; EC 2.3.2.23]
* ube2g2 (137891684): (RefSeq) ubiquitin-conjugating enzyme E2 G2 [K04555; EC 2.3.2.23]
* prkn (137890262): (RefSeq) E3 ubiquitin-protein ligase parkin [K04556; EC 2.3.2.31]
* ube2kb (137868584): (RefSeq) ubiquitin-conjugating enzyme E2Kb (UBC1 homolog, yeast) [K04649; EC 2.3.2.23]
* ube2ka (137875471): (RefSeq) ubiquitin-conjugating enzyme E2Ka (UBC1 homolog, yeast) [K04649; EC 2.3.2.23]
* smurf2 (137878174): (RefSeq) E3 ubiquitin-protein ligase SMURF2 isoform X1 [K04678; EC 2.3.2.26]
* smurf1 (137878179): (RefSeq) E3 ubiquitin-protein ligase SMURF1 isoform X1 [K04678; EC 2.3.2.26]
* 137884803: E3 ubiquitin-protein ligase SMURF2-like [K04678; EC 2.3.2.26]
* socs1a (137870754): suppressor of cytokine signaling 1 [K04694]
* 137885327: suppressor of cytokine signaling 1 [K04694]
* 137878510: suppressor of cytokine signaling 3 [K04696]
* pias1b (137881166): E3 SUMO-protein ligase PIAS1 [K04706; EC 2.3.2.-]
* 137882133: E3 SUMO-protein ligase PIAS1 [K04706; EC 2.3.2.-]
* cbl (137872429): (RefSeq) E3 ubiquitin-protein ligase CBL [K04707; EC 2.3.2.27]
* 137876248: E3 ubiquitin-protein ligase CBL-like isoform X1 [K04707; EC 2.3.2.27]
* xiap (137875286): (RefSeq) E3 ubiquitin-protein ligase XIAP [K04725; EC 2.3.2.27]
* wwp2 (137881799): (RefSeq) NEDD4-like E3 ubiquitin-protein ligase WWP2 isoform X1 [K05630; EC 2.3.2.26]
* itcha (137873933): (RefSeq) itchy E3 ubiquitin protein ligase a [K05632; EC 2.3.2.26]
* itchb (137888983): (RefSeq) itchy E3 ubiquitin protein ligase b [K05632; EC 2.3.2.26]
* 137868502: E3 ubiquitin-protein ligase Mdm2-like isoform X1 [K06643; EC 2.3.2.27]
* 137868504: E3 ubiquitin-protein ligase Mdm2-like isoform X1 [K06643; EC 2.3.2.27]
* 137868510: E3 ubiquitin-protein ligase Mdm2-like isoform X1 [K06643; EC 2.3.2.27]
* mdm2 (137871581): (RefSeq) E3 ubiquitin-protein ligase Mdm2 isoform X1 [K06643; EC 2.3.2.27]
* 137888810: E3 ubiquitin-protein ligase Mdm2-like isoform X1 [K06643; EC 2.3.2.27]
* 137888862: E3 ubiquitin-protein ligase Mdm2-like isoform X1 [K06643; EC 2.3.2.27]
* 137888960: E3 ubiquitin-protein ligase Mdm2-like isoform X1 [K06643; EC 2.3.2.27]
* 137889001: E3 ubiquitin-protein ligase Mdm2-like isoform X1 [K06643; EC 2.3.2.27]
* ube2c (137880769): (RefSeq) ubiquitin-conjugating enzyme E2 C [K06688; EC 2.3.2.23]
* ube2d4 (137867010): (RefSeq) ubiquitin-conjugating enzyme E2 D4 [K06689; EC 2.3.2.23]
* 137870073: ubiquitin-conjugating enzyme E2-17 kDa-like [K06689; EC 2.3.2.23]
* ube2d2 (137875239): (RefSeq) ubiquitin-conjugating enzyme E2 D2 [K06689; EC 2.3.2.23]
* 137877652: ubiquitin-conjugating enzyme E2 D2-like isoform X1 [K06689; EC 2.3.2.23]
* 137879405: ubiquitin-conjugating enzyme E2 2-like [K06689; EC 2.3.2.23]
* rhobtb4 (137866732): Rho-related BTB domain-containing protein 1/2 [K07868]
* 137867439: Rho-related BTB domain-containing protein 1/2 [K07868]
* mid1 (137868201): (RefSeq) E3 ubiquitin-protein ligase Midline-1 isoform X1 [K08285; EC 2.3.2.27]
* 137879006: E3 ubiquitin-protein ligase Midline-1-like [K08285; EC 2.3.2.27]
* ubc (137869153): ubiquitin B/C [K08770]
* 137885986: ubiquitin B/C [K08770]
* ubb (137886787): ubiquitin B/C [K08770]
* stub1 (137884113): (RefSeq) E3 ubiquitin-protein ligase CHIP [K09561; EC 2.3.2.27]
* fbxo2 (137873618): F-box protein 2 [K10099]
* 137873619: F-box protein 2 [K10099]
* ddb2 (137881352): DNA damage-binding protein 2 [K10140]
* cop1 (137866004): (RefSeq) E3 ubiquitin-protein ligase COP1 [K10143; EC 2.3.2.27]
* rchy1 (137880024): (RefSeq) RING finger and CHY zinc finger domain-containing protein 1 [K10144; EC 2.3.2.27]
* 137884722: F-box/WD repeat-containing protein 7 [K10260]
* fbxw8 (137879946): F-box and WD-40 domain protein 8 [K10264]
* klhl13 (137876297): kelch-like protein 9/13 [K10447]
* si:rp71-68n21.9 (137892308): kelch-like protein 9/13 [K10447]
* keap1b (137884854): kelch-like protein 19 [K10456]
* ercc8 (137866943): DNA excision repair protein ERCC-8 [K10570]
* det1 (137888584): de-etiolated-1 [K10571]
* ube2al (137868264): (RefSeq) ubiquitin conjugating enzyme E2 A, like [K10573; EC 2.3.2.23]
* ube2a (137875671): (RefSeq) ubiquitin-conjugating enzyme E2 A [K10573; EC 2.3.2.23]
* ube2b (137888321): (RefSeq) ubiquitin-conjugating enzyme E2 B [K10574; EC 2.3.2.23]
* 137868883: ubiquitin-conjugating enzyme E2 G1-like [K10575; EC 2.3.2.23]
* 137877518: ubiquitin-conjugating enzyme E2 G1-like [K10575; EC 2.3.2.23]
* ube2g1a (137880184): (RefSeq) ubiquitin-conjugating enzyme E2 G1a [K10575; EC 2.3.2.23]
* 137891832: ubiquitin-conjugating enzyme E2 G1 [K10575; EC 2.3.2.23]
* ube2h (137880093): (RefSeq) ubiquitin-conjugating enzyme E2 H [K10576; EC 2.3.2.23]
* 137881201: ubiquitin-conjugating enzyme E2 H-like [K10576; EC 2.3.2.23]
* 137878181: ubiquitin-conjugating enzyme E2 I [K10577]
* ube2j1 (137871280): (RefSeq) ubiquitin-conjugating enzyme E2 J1 [K10578; EC 2.3.2.23]
* ube2m (137884127): (RefSeq) NEDD8-conjugating enzyme Ubc12 [K10579; EC 2.3.2.34]
* ube2na (137881560): (RefSeq) ubiquitin-conjugating enzyme E2Na [K10580; EC 2.3.2.23]
* ube2nb (137888069): (RefSeq) ubiquitin-conjugating enzyme E2Nb [K10580; EC 2.3.2.23]
* ube2o (137884939): (RefSeq) (E3-independent) E2 ubiquitin-conjugating enzyme UBE2O [K10581; EC 2.3.2.24]
* 137881296: ubiquitin-conjugating enzyme E2 Q2-like isoform X1 [K10582; EC 2.3.2.23]
* ube2q1 (137887488): (RefSeq) ubiquitin-conjugating enzyme E2 Q1 [K10582; EC 2.3.2.23]
* ube2ql1 (137888036): (RefSeq) ubiquitin-conjugating enzyme E2Q-like protein 1 [K10582; EC 2.3.2.23]
* ube2s (137891151): (RefSeq) ubiquitin-conjugating enzyme E2 S [K10583; EC 2.3.2.23]
* ube2z (137888189): (RefSeq) ubiquitin-conjugating enzyme E2 Z [K10585; EC 2.3.2.23]
* birc6 (137885880): (RefSeq) baculoviral IAP repeat-containing protein 6 isoform X1 [K10586; EC 2.3.2.23]
* 137868118: ubiquitin-protein ligase E3A isoform X1 [K10587; EC 2.3.2.26]
* ube3a (137883737): (RefSeq) ubiquitin-protein ligase E3A [K10587; EC 2.3.2.26]
* ube3b (137867223): (RefSeq) ubiquitin-protein ligase E3B [K10588; EC 2.3.2.26]
* ube3c (137871879): (RefSeq) ubiquitin-protein ligase E3C [K10589; EC 2.3.2.26]
* trip12 (137871329): (RefSeq) E3 ubiquitin-protein ligase TRIP12 isoform X1 [K10590; EC 2.3.2.26]
* 137887304: E3 ubiquitin-protein ligase NEDD4-like [K10591; EC 2.3.2.26]
* huwe1 (137889366): (RefSeq) E3 ubiquitin-protein ligase HUWE1 isoform X1 [K10592; EC 2.3.2.26]
* ubr5 (137890463): (RefSeq) E3 ubiquitin-protein ligase UBR5 isoform X1 [K10593; EC 2.3.2.26]
* 137869384: probable E3 ubiquitin-protein ligase HERC1 isoform X1 [K10594; EC 2.3.2.26]
* herc1 (137886335): (RefSeq) probable E3 ubiquitin-protein ligase HERC1 isoform X1 [K10594; EC 2.3.2.26]
* herc2 (137883816): (RefSeq) LOW QUALITY PROTEIN: E3 ubiquitin-protein ligase HERC2 [K10595; EC 2.3.2.26]
* ube4a (137872373): (RefSeq) ubiquitin conjugation factor E4 A [K10596; EC 2.3.2.27]
* ube4b (137889158): (RefSeq) ubiquitin conjugation factor E4 B isoform X1 [K10597; EC 2.3.2.27]
* ppil2 (137879973): (RefSeq) RING-type E3 ubiquitin-protein ligase PPIL2 [K10598; EC 5.2.1.8]
* prpf19 (137875459): (RefSeq) pre-mRNA-processing factor 19 [K10599; EC 2.3.2.27]
* ubox5 (137867497): (RefSeq) RING finger protein 37 [K10600; EC 2.3.2.27]
* syvn1 (137875221): (RefSeq) E3 ubiquitin-protein ligase synoviolin [K10601; EC 2.3.2.27]
* 137891336: E3 ubiquitin-protein ligase NHLRC1-like [K10602; EC 2.3.2.27]
* aire (137865934): autoimmune regulator [K10603]
* mgrn1b (137885654): (RefSeq) E3 ubiquitin-protein ligase MGRN1b isoform X1 [K10604; EC 2.3.2.27]
* fancl (137885416): (RefSeq) E3 ubiquitin-protein ligase FANCL [K10606; EC 2.3.2.27]
* trim32 (137869118): (RefSeq) E3 ubiquitin-protein ligase TRIM32 [K10607; EC 2.3.2.27]
* trim37 (137890767): (RefSeq) E3 ubiquitin-protein ligase TRIM37 isoform X1 [K10608; EC 2.3.2.27]
* cul4b (137875657): cullin 4 [K10609]
* cul4a (137887526): cullin 4 [K10609]
* rnf7 (137876469): RING-box protein 2 [K10611]
* 137873356: cullin 5 [K10612]
* cul5b (137876222): cullin 5 [K10612]
* 137873396: probable E3 ubiquitin-protein ligase HERC3 [K10614; EC 2.3.2.26]
* herc3 (137884855): (RefSeq) probable E3 ubiquitin-protein ligase HERC3 isoform X1 [K10614; EC 2.3.2.26]
* herc4 (137883955): (RefSeq) probable E3 ubiquitin-protein ligase HERC4 isoform X1 [K10615; EC 2.3.2.26]
* sae1 (137874248): (RefSeq) SUMO-activating enzyme subunit 1 [K10684; EC 6.2.1.45]
* uba2 (137888573): (RefSeq) SUMO-activating enzyme subunit 2 [K10685; EC 6.2.1.45]
* 137868438: NEDD8-activating enzyme E1 catalytic subunit-like isoform X1 [K10686; EC 6.2.1.64]
* uba3 (137879627): (RefSeq) NEDD8-activating enzyme E1 catalytic subunit isoform X1 [K10686; EC 6.2.1.64]
* ube2f (137891857): (RefSeq) NEDD8-conjugating enzyme UBE2F [K10687; EC 2.3.2.34]
* ube2wb (137871834): (RefSeq) probable ubiquitin-conjugating enzyme E2 W-B [K10688; EC 2.3.2.23, 2.3.2.25]
* uba6 (137884817): (RefSeq) ubiquitin-like modifier-activating enzyme 6 [K10699; EC 6.2.1.45]
* anapc13 (137881665): anaphase-promoting complex subunit 13 [K12456]
* nedd4l (137869393): (RefSeq) E3 ubiquitin-protein ligase NEDD4-like isoform X1 [K13305; EC 2.3.2.26]
* birc2 (137876363): baculoviral IAP repeat-containing protein 2/3 [K16060]
* pias2 (137880031): E3 SUMO-protein ligase PIAS2 [K16063; EC 2.3.2.-]
* pias4a (137884248): (RefSeq) E3 SUMO-protein ligase PIAS4-A [K16065; EC 2.3.2.27]
* ube2e1 (137868060): (RefSeq) ubiquitin-conjugating enzyme E2 E1 isoform X1 [K20217; EC 2.3.2.23]
* 137868061: ubiquitin-conjugating enzyme E2 E2-like [K20217; EC 2.3.2.23]
* 137869502: ubiquitin-conjugating enzyme E2 E1 [K20217; EC 2.3.2.23]
* 137869503: ubiquitin-conjugating enzyme E2 E2 [K20217; EC 2.3.2.23]
* cblb (137880111): (RefSeq) E3 ubiquitin-protein ligase CBL-B-B [K22517; EC 2.3.2.27]
* cblc (137891078): (RefSeq) E3 ubiquitin-protein ligase CBL-C isoform X1 [K22518; EC 2.3.2.27]
* anapc15 (137877296): anaphase-promoting complex subunit 15 [K25228]
* anapc16 (137892019): anaphase-promoting complex subunit 16 [K25229]
